RNA processing > RNA modification > acetylation
Aegilops tauschii, MapMan bin assignment (PLAZA 5.0)

Identifier: 16.5.9
Parent bin: RNA processing > RNA modification
Child terms with annotated genes: RNA processing > RNA modification > acetylation > tRNA/rRNA cytidine acetyltransferase (1); RNA processing > RNA modification > acetylation > adaptor protein (1)

RNA processing > RNA modification > acetylation > tRNA/rRNA cytidine acetyltransferase (1):
AET4Gv20652200

RNA processing > RNA modification > acetylation > adaptor protein (1):
AET2Gv20223400
